EMBL GEMs Piscirickettsia salmonis LF 89 ATCC VR 1361: Fatty Acid Metabolism
Organism: Piscirickettsia salmonis LF 89 ATCC VR 1361
3 reactions and 1 gene.
The model file names no subsystems; reactions are grouped by the subsystem or pathway that their identifiers have in BiGG, VMH, KEGG or MetaCyc, so a group may be only a fragment of its pathway.

1. Palmitoyl CoA desaturase  n C160CoA   n C161CoA, EC 1.14.19.1
   H+ + Nicotinamide adenine dinucleotide phosphate - reduced + O2 + Palmitoyl-CoA (n-C16:0CoA) -> 2 H2O + Hexadecenoyl-CoA (n-C16:1CoA) + Nicotinamide adenine dinucleotide phosphate  (cytosol)
   Genes: WP_017378449.1

2. Stearoyl CoA desaturase  n C180CoA   n C181CoA, EC 1.14.19.1
   H+ + Nicotinamide adenine dinucleotide phosphate - reduced + O2 + Stearoyl-CoA (n-C18:0CoA) -> 2 H2O + Nicotinamide adenine dinucleotide phosphate + Octadecenoyl-CoA (n-C18:1CoA)  (cytosol)
   Genes: WP_017378449.1

3. PLCD
   H2O + Phosphatidyl 1D myo inositol -> 1,2-Diacyl-sn-glycerol (dihexadecanoyl, n-C16:0) + H+ + 1D-myo-Inositol 1-phosphate  (cytosol)